2817478.3 (emmamglass/ProbioticsAndWomensHealth): One carbon pool by folate
Organism: Bacillus hominis
15 reactions and 15 genes.
The model file names no subsystems; reactions are grouped by the subsystem or pathway that their identifiers have in BiGG, VMH, KEGG or MetaCyc, so a group may be only a fragment of its pathway.
The model names genes by KEGG entries, such as lcn:C270_04450. These are probably homologs, not this organism's own genes.

- 5-Formyltetrahydrofolate + ATP -> 5-10-Methenyltetrahydrofolate + ADP + Phosphate in the cytosol. 5-Formyltetrahydrofolate Cyclo-Ligase (EC 6.3.3.2), encoded by lcn:C270_04450 or bmyo:BG05_1753.
- 10-Formyltetrahydrofolate + H+ <-> H2O + 5-10-Methenyltetrahydrofolate in the cytosol. Methenyltetrahydrofolate Cyclohydrolase (EC 3.5.4.9), encoded by pbk:Back11_04660 or bmyo:BG05_1836.
- NADPH + 5-10-Methenyltetrahydrofolate <-> NADP + 5-10-Methylenetetrahydrofolate in the cytosol. Methylenetetrahydrofolate Dehydrogenase (Nadp+) (EC 1.5.1.5), encoded by pbk:Back11_04660 or bmyo:BG05_1836.
- NADH + H+ + 5-10-Methylenetetrahydrofolate <-> 5-Methyltetrahydrofolate + NAD in the cytosol. 5-Methyltetrahydrofolate:Nad+ Oxidoreductase (EC 1.5.1.20), encoded by sags:SaSA20_1663 or bbar:RHAL1_02630.
- NADPH + H+ + 5-10-Methylenetetrahydrofolate <-> NADP + 5-Methyltetrahydrofolate in the cytosol. 5,10-methylenetetrahydrofolate reductase (FADH)-(NADP) (EC 1.5.1.20), encoded by sags:SaSA20_1663 or bbar:RHAL1_02630.
- 2 H+ + Tetrahydrofolate + N-Formyl-GAR <-> H2O + 5-10-Methenyltetrahydrofolate + GAR in the cytosol. N2-Formyl-N1-(5-phospho-D-ribosyl)glycinamide formyltransferase (EC 2.1.2.2), encoded by bty:Btoyo_3011.
- H+ + 5-Formyltetrahydrofolate -> H2O + 5-10-Methenyltetrahydrofolate in the cytosol. RXN-6321 (EC 2.1.2.10), encoded by btm:MC28_3519.
- L-Methionyl-tRNA + 10-Formyltetrahydrofolate <-> N-Formylmethionyl-tRNA + H+ + Tetrahydrofolate in the cytosol. 10-Formyltetrahydrofolate:L-methionyl-tRNA N-formyltransferase (EC 2.1.2.9), encoded by eat:EAT1b_2867 or esi:Exig_1926 or bwe:BcerKBAB4_3689.
- ATP + Formate + Tetrahydrofolate <-> ADP + Phosphate + 10-Formyltetrahydrofolate in the cytosol. Formate--Tetrahydrofolate Ligase (EC 6.3.4.3), encoded by btht:H175_ch2081 or asac:ATHSA_0965.
- Folate + 2 NADPH + 2 H+ <-> 2 NADP + Tetrahydrofolate in the cytosol. 5,6,7,8-Tetrahydrofolate:Nadp+ Oxidoreductase (EC 1.5.1.3), encoded by tpt:Tpet_1150 or bcx:BCA_2322.
- NADP + Tetrahydrofolate <-> NADPH + H+ + Dihydrofolate in the cytosol. 5,6,7,8-tetrahydrofolate:NADP+ oxidoreductase (EC 1.5.1.3), encoded by tpt:Tpet_1150 or bcx:BCA_2322.
- NAD + Dihydrofolate <-> NADH + H+ + Folate in the cytosol. Dihydrofolate:NAD+ oxidoreductase (EC 1.5.1.3), encoded by tpt:Tpet_1150 or bcx:BCA_2322.
- 2 NAD + Tetrahydrofolate <-> 2 NADH + 2 H+ + Folate in the cytosol. 5,6,7,8-Tetrahydrofolate:NAD+ oxidoreductase (EC 1.5.1.3), encoded by tpt:Tpet_1150 or bcx:BCA_2322.
- NADP + Dihydrofolate <-> NADPH + H+ + Folate in the cytosol. Dihydrofolate:NADP+ oxidoreductase (EC 1.5.1.3), encoded by tpt:Tpet_1150 or bcx:BCA_2322.
- NADH + H+ + Dihydrofolate <-> NAD + Tetrahydrofolate in the cytosol. 5,6,7,8-Tetrahydrofolate:NAD+ oxidoreductase (EC 1.5.1.3), encoded by tpt:Tpet_1150 or bcx:BCA_2322.

Genes: lcn:C270_04450, bmyo:BG05_1753, pbk:Back11_04660, bmyo:BG05_1836, eat:EAT1b_2867, esi:Exig_1926, bwe:BcerKBAB4_3689, btht:H175_ch2081, asac:ATHSA_0965, sags:SaSA20_1663, bbar:RHAL1_02630, btm:MC28_3519, tpt:Tpet_1150, bcx:BCA_2322, bty:Btoyo_3011